Organism: Nelumbo nucifera
Source: SacredlotusCyc enzyme list, placed on PMN pathways by enzyme name (computationally predicted pathway/genome database)

Steps:
1. 2 superoxide + 2 H+ => hydrogen peroxide + dioxygen (EC 1.15.1.1; location: periplasm (sensu Gram-negative Bacteria), cytosol)
   enzyme: superoxide dismutase, encoded by LOC104587340, LOC109114511, LOC104604562, LOC104590242, LOC104606404, LOC104606983, LOC104611134, LOC104585738, LOC104597661
2. 2 hydrogen peroxide => 2 H2O + dioxygen (EC 1.11.1.6, 1.11.1.21; location: periplasm (sensu Gram-negative Bacteria), cytosol)
   enzyme: catalase, encoded by LOC104587122, LOC104603756
3. hydrogen peroxide + Fe2+ => hydroxyl radical + OH- + Fe3+ (spontaneous)
   follows step 1
4. 2 glutathione + hydrogen peroxide => glutathione disulfide + 2 H2O (EC 1.11.1.9)
   enzyme: glutathione peroxidase, encoded by LOC104600390, LOC104608706, GP, LOC104596421, LOC104609149
   follows step 1

Genes (16): LOC104587340, LOC109114511, LOC104604562, LOC104590242, LOC104606404, LOC104606983, LOC104611134, LOC104585738, LOC104597661, LOC104587122, LOC104603756, LOC104600390, LOC104608706, GP, LOC104596421, LOC104609149

The pathway described above is: reactive oxygen species degradation

Identifier: DETOX1-PWY-1
Synonyms: removal of superoxide radicals
Pathway class: Reactive Oxygen Species Degradation
Sub-pathways: superoxide radicals degradation
Evidence in the reference record: computational
